# Carbohydrate metabolism > starch metabolism > degradation > phosphorylation > phosphoglucan, water dikinase (PWD)

Organism: Olea europaea
Source: MapMan bin assignment (PLAZA 5.0)

Genes assigned to this bin (1):
- Oeu001997.1

Identifier: 3.2.3.1.2
Parent bin: Carbohydrate metabolism > starch metabolism > degradation > phosphorylation
